L-phenylalanine biosynthesis in Mangrovimonas spongiae

Class: Amino-acid biosynthesis. Proteins placed by automatic annotation (unreviewed entries).

Sub-pathway: phenylpyruvate from prephenate
Step 1 of 1: prephenate dehydratase (EC 4.2.1.51). Genes: EJA19_08510 (A0A428K0J5)
  prephenate + H(+) = 3-phenylpyruvate + CO2 + H2O [RHEA:21648]
